Pathway: Tryptophan metabolism - Kosakonia cowanii
KEGG pathway kco00380
Organism: Kosakonia cowanii (Prokaryotes > Bacteria > Enterobacteria > Kosakonia)
Genes are placed on KEGG's reference pathway by orthology. The organism may not use every step.
Class: Metabolism > Amino acid metabolism

## Reactions
- 3-Hydroxyanthranilate => Cinnavalininate. 2 3-Hydroxyanthranilate + 4 Oxygen <=> Cinnavalininate + 2 Superoxide + 2 Hydrogen peroxide + 2 H+ (R02670, EC 1.11.1.21, 1.11.1.6). Catalysed by catalase: BWI95_15090, BWI95_16725; catalase-peroxidase: BWI95_18100.
- 2-Oxoadipate => Glutaryl-CoA. 2-Oxoadipate + CoA + NAD+ <=> Glutaryl-CoA + CO2 + NADH + H+ (R01933, EC 1.2.1.-). Catalysed by dihydrolipoyl dehydrogenase: BWI95_01720, BWI95_11225; 2-oxoglutarate dehydrogenase E2 component (dihydrolipoamide succinyltransferase): BWI95_12405.
- Crotonoyl-CoA => (S)-3-Hydroxybutanoyl-CoA. (S)-3-Hydroxybutanoyl-CoA <=> Crotonoyl-CoA + H2O (R03026, EC 4.2.1.17). Catalysed by 3-hydroxyacyl-CoA dehydrogenase / enoyl-CoA hydratase / 3-hydroxybutyryl-CoA epimerase: BWI95_21265; 3-hydroxyacyl-CoA dehydrogenase / enoyl-CoA hydratase / 3-hydroxybutyryl-CoA epimerase / enoyl-CoA isomerase: BWI95_22600.
- (S)-3-Hydroxybutanoyl-CoA => Acetoacetyl-CoA. (S)-3-Hydroxybutanoyl-CoA + NAD+ <=> Acetoacetyl-CoA + NADH + H+ (R01975, EC 1.1.1.35). Catalysed by 3-hydroxyacyl-CoA dehydrogenase / enoyl-CoA hydratase / 3-hydroxybutyryl-CoA epimerase: BWI95_21265; 3-hydroxyacyl-CoA dehydrogenase / enoyl-CoA hydratase / 3-hydroxybutyryl-CoA epimerase / enoyl-CoA isomerase: BWI95_22600.
- Acetoacetyl-CoA => Acetyl-CoA. 2 Acetyl-CoA <=> CoA + Acetoacetyl-CoA (R00238, EC 2.3.1.9). Catalysed by acetyl-CoA C-acetyltransferase: BWI95_05815.
